Glycolysis / Gluconeogenesis - Diaphorobacter limosus
KEGG pathway dls00010
Organism: Diaphorobacter limosus (Prokaryotes > Bacteria > Betaproteobacteria > Diaphorobacter)
Projected from a reference pathway through KEGG orthologs, so not all of it need apply to this organism.
Class: Metabolism > Carbohydrate metabolism

Gluconeogenesis, oxaloacetate => fructose-6P (module M00003, complete in this genome):
1. Oxaloacetate => Phosphoenolpyruvate. GTP + Oxaloacetate <=> GDP + Phosphoenolpyruvate + CO2 (R00431, EC 4.1.1.32). Catalysed by phosphoenolpyruvate carboxykinase (GTP): P4826_12510. Alternatively: ITP + Oxaloacetate <=> IDP + Phosphoenolpyruvate + CO2 (R00726, EC 4.1.1.32). Catalysed by phosphoenolpyruvate carboxykinase (GTP): P4826_12510.
2. Phosphoenolpyruvate <=> 2-Phospho-D-glycerate. 2-Phospho-D-glycerate <=> Phosphoenolpyruvate + H2O (R00658, EC 4.2.1.11). Catalysed by enolase 1/2/3: eno (P4826_17820).
3. 2-Phospho-D-glycerate <=> 3-Phospho-D-glycerate (R01518, EC 5.4.2.11). Catalysed by 2,3-bisphosphoglycerate-dependent phosphoglycerate mutase: gpmA (P4826_08665); 2,3-bisphosphoglycerate-dependent phosphoglycerate mutase: P4826_10340.
4. 3-Phospho-D-glycerate <=> 3-Phospho-D-glyceroyl phosphate. ATP + 3-Phospho-D-glycerate <=> ADP + 3-Phospho-D-glyceroyl phosphate (R01512, EC 2.7.2.3). Catalysed by phosphoglycerate kinase: P4826_13700.
5. 3-Phospho-D-glyceroyl phosphate <=> D-Glyceraldehyde 3-phosphate. D-Glyceraldehyde 3-phosphate + Orthophosphate + NAD+ <=> 3-Phospho-D-glyceroyl phosphate + NADH + H+ (R01061, EC 1.2.1.12). Catalysed by glyceraldehyde 3-phosphate dehydrogenase (phosphorylating): gap (P4826_14235).
6. D-Glyceraldehyde 3-phosphate <=> Glycerone phosphate (R01015, EC 5.3.1.1). Catalysed by triosephosphate isomerase (TIM): tpiA (P4826_17585).
7. Glycerone phosphate + D-Glyceraldehyde 3-phosphate <=> D-Fructose 1,6-bisphosphate. D-Fructose 1,6-bisphosphate <=> Glycerone phosphate + D-Glyceraldehyde 3-phosphate (R01068, EC 4.1.2.13). Catalysed by fructose-bisphosphate aldolase, class II: fba (P4826_14365).
8. D-Fructose 1,6-bisphosphate => D-Fructose 6-phosphate. D-Fructose 1,6-bisphosphate + H2O <=> D-Fructose 6-phosphate + Orthophosphate (R00762, EC 3.1.3.11). Catalysed by fructose-1,6-bisphosphatase I: P4826_01670.

Pyruvate oxidation, pyruvate => acetyl-CoA (module M00307, complete in this genome):
1. Pyruvate + Thiamin diphosphate => 2-(alpha-Hydroxyethyl)thiamine diphosphate. Pyruvate + Thiamin diphosphate <=> 2-(alpha-Hydroxyethyl)thiamine diphosphate + CO2 (R00014, EC 1.2.4.1). Catalysed by pyruvate dehydrogenase E1 component: mdeB (P4826_02005), aceE (P4826_04335).
2. 2-(alpha-Hydroxyethyl)thiamine diphosphate + Enzyme N6-(lipoyl)lysine <=> [Dihydrolipoyllysine-residue acetyltransferase] S-acetyldihydrolipoyllysine + Thiamin diphosphate (R03270, EC 1.2.4.1). Catalysed by pyruvate dehydrogenase E1 component: mdeB, aceE.
3. [Dihydrolipoyllysine-residue acetyltransferase] S-acetyldihydrolipoyllysine <=> Acetyl-CoA + Enzyme N6-(dihydrolipoyl)lysine. Acetyl-CoA + Enzyme N6-(dihydrolipoyl)lysine <=> CoA + [Dihydrolipoyllysine-residue acetyltransferase] S-acetyldihydrolipoyllysine (R02569, EC 2.3.1.12). Catalysed by pyruvate dehydrogenase E2 component (dihydrolipoyllysine-residue acetyltransferase): aceF (P4826_04330).
  Alternative to steps 1-3: Pyruvate => Acetyl-CoA. Pyruvate + CoA + NAD+ <=> Acetyl-CoA + CO2 + NADH + H+ (R00209, EC 1.2.1.104). Catalysed by pyruvate dehydrogenase E1 component: mdeB, aceE; dihydrolipoyl dehydrogenase: lpdA (P4826_06190), lpdA (P4826_14040), lpdA (P4826_15450); pyruvate dehydrogenase E2 component (dihydrolipoyllysine-residue acetyltransferase): aceF.
4. Enzyme N6-(dihydrolipoyl)lysine <=> Enzyme N6-(lipoyl)lysine. Enzyme N6-(dihydrolipoyl)lysine + NAD+ <=> Enzyme N6-(lipoyl)lysine + NADH + H+ (R07618, EC 1.8.1.4). Catalysed by dihydrolipoyl dehydrogenase: lpdA.

Glycolysis (Embden-Meyerhof pathway), glucose => pyruvate (module M00001, partly present):
1. alpha-D-Glucose => alpha-D-Glucose 6-phosphate. Reaction R01786 or R02189 or R09085. No gene is listed for this step.
2. alpha-D-Glucose 6-phosphate <=> D-Fructose 6-phosphate (R13199, EC 5.3.1.9). Catalysed by glucose-6-phosphate isomerase: pgi (P4826_16580).
3. D-Fructose 6-phosphate => D-Fructose 1,6-bisphosphate. ATP + D-Fructose 6-phosphate <=> ADP + D-Fructose 1,6-bisphosphate (R00756, EC 2.7.1.11). Catalysed by ATP-dependent phosphofructokinase / diphosphate-dependent phosphofructokinase: P4826_19065.
4. D-Fructose 1,6-bisphosphate <=> Glycerone phosphate + D-Glyceraldehyde 3-phosphate. Reaction R01068 (fba), as in step 7 of module M00003.
5. Glycerone phosphate <=> D-Glyceraldehyde 3-phosphate. Reaction R01015 (tpiA), as in step 6 of module M00003.
6. D-Glyceraldehyde 3-phosphate <=> 3-Phospho-D-glyceroyl phosphate. Reaction R01061 (gap), as in step 5 of module M00003.
7. 3-Phospho-D-glyceroyl phosphate <=> 3-Phospho-D-glycerate. Reaction R01512 (P4826_13700), as in step 4 of module M00003.
8. 3-Phospho-D-glycerate <=> 2-Phospho-D-glycerate. Reaction R01518 (gpmA, P4826_10340), as in step 3 of module M00003.
9. 2-Phospho-D-glycerate <=> Phosphoenolpyruvate. Reaction R00658 (eno), as in step 2 of module M00003.
10. Phosphoenolpyruvate => Pyruvate. ATP + Pyruvate <=> ADP + Phosphoenolpyruvate (R00200, EC 2.7.1.40). Catalysed by pyruvate kinase: pyk (P4826_14360).

Further reactions:
  alpha-D-Glucose 6-phosphate <=> beta-D-Glucose 6-phosphate (R02739, EC 5.3.1.9). Catalysed by glucose-6-phosphate isomerase: pgi.
  alpha-D-Glucose 6-phosphate <=> beta-D-Fructose 6-phosphate (R02740, EC 5.3.1.9). Catalysed by glucose-6-phosphate isomerase: pgi.
  D-Fructose 6-phosphate <=> D-Fructose 1,6-bisphosphate. Diphosphate + D-Fructose 6-phosphate <=> Orthophosphate + D-Fructose 1,6-bisphosphate (R00764, EC 2.7.1.90). Catalysed by ATP-dependent phosphofructokinase / diphosphate-dependent phosphofructokinase: P4826_19065.
  Pyruvate <=> Phosphoenolpyruvate. ATP + Pyruvate + H2O <=> AMP + Phosphoenolpyruvate + Orthophosphate (R00199, EC 2.7.9.2). Catalysed by pyruvate, water dikinase: ppsA (P4826_00965).
  Acetate => Acetyl-CoA. ATP + Acetate + CoA <=> AMP + Diphosphate + Acetyl-CoA (R00235, EC 6.2.1.1). Catalysed by acetyl-CoA synthetase: acs (P4826_18210).
  Acetaldehyde <=> Acetate. Acetaldehyde + NAD+ + H2O <=> Acetate + NADH + H+ (R00710, EC 1.2.1.3). Catalysed by aldehyde dehydrogenase (NAD+): P4826_05330.
  Acetaldehyde <=> Acetate. Acetaldehyde + NADP+ + H2O <=> Acetate + NADPH + H+ (R00711, EC 1.2.1.-). Catalysed by aldehyde dehydrogenase: P4826_09810.
  Ethanol <=> Acetaldehyde. Ethanol + NAD+ <=> Acetaldehyde + NADH + H+ (R00754, EC 1.1.1.1). Catalysed by S-(hydroxymethyl)glutathione dehydrogenase / alcohol dehydrogenase: P4826_02030; alcohol dehydrogenase, propanol-preferring: adhP (P4826_04475), P4826_08745.

Modules complete in this genome:
  Glycolysis, core module involving three-carbon compounds (M00002)
  Gluconeogenesis, oxaloacetate => fructose-6P (M00003)
  Pyruvate oxidation, pyruvate => acetyl-CoA (M00307)
